Nitrotoluene degradation - Blastococcus saxobsidens
KEGG pathway bsd00633
Organism: Blastococcus saxobsidens (Prokaryotes > Bacteria > Actinomycetota > Blastococcus)
Genes are placed on KEGG's reference pathway by orthology. The organism may not use every step.
Class: Metabolism > Xenobiotics biodegradation and metabolism

[Reactions]
- Trinitrotoluene => 4-Hydroxylamino-2,6-dinitrotoluene. Trinitrotoluene + 2 NADPH + 2 H+ <=> 4-Hydroxylamino-2,6-dinitrotoluene + 2 NADP+ + H2O (R08014, EC 1.-.-.-). Catalysed by N-ethylmaleimide reductase: nemA (BLASA_0130).
- 2,4-Diamino-6-nitrotoluene <=> 2,4-Diamino-6-hydroxylaminotoluene (R08034, EC 1.12.99.6). Catalysed by hydrogenase large subunit: hupL (BLASA_3063); hydrogenase small subunit: hupS (BLASA_3064).
- Trinitrotoluene => 4-Hydroxylamino-2,6-dinitrotoluene. Trinitrotoluene + 2 NADH + 2 H+ <=> 4-Hydroxylamino-2,6-dinitrotoluene + 2 NAD+ + H2O (R08017, EC 1.-.-.-). Catalysed by N-ethylmaleimide reductase: nemA.
- Trinitrotoluene => 2-Hydroxylamino-4,6-dinitrotoluene. Trinitrotoluene + 2 NADH + 2 H+ <=> 2-Hydroxylamino-4,6-dinitrotoluene + 2 NAD+ + H2O (R08042, EC 1.-.-.-). Catalysed by N-ethylmaleimide reductase: nemA.
